L-histidine degradation into L-glutamate in Pantoea conspicua

Class: Amino-acid degradation. Proteins placed by automatic annotation (unreviewed entries).

Sub-pathway: N-formimidoyl-L-glutamate from L-histidine
Step 1 of 3: histidine ammonia-lyase (EC 4.3.1.3). Genes: hutH (HA41_02060, A0A1X1C1M7)
  L-histidine = trans-urocanate + NH4(+) [RHEA:21232]
Step 2 of 3: urocanate hydratase (EC 4.2.1.49). Genes: hutU (HA41_02065, A0A1X1C1M1)
  4-imidazolone-5-propanoate = trans-urocanate + H2O [RHEA:13101]
Step 3 of 3: imidazolonepropionase (EC 3.5.2.7). Genes: hutI (HA41_02040, A0A1X1C1P5)
  4-imidazolone-5-propanoate + H2O = N-formimidoyl-L-glutamate [RHEA:23660]
